Organism: Cardamine hirsuta
Source: MapMan bin assignment (PLAZA 5.0)

Genes assigned to this bin (11):
CARHR265320, CARHR154360, CARHR106910, CARHR154370, CARHR248810, CARHR273490, CARHR124800, CARHR233010, CARHR000570, CARHR273500, CARHR243250

MapMan bin: Cytoskeleton organisation > microfilament network > actin polymerisation > actin-depolymerizing factor (ADF)
Identifier: 20.2.2.8
Parent bin: Cytoskeleton organisation > microfilament network > actin polymerisation
